Pathway: Spliceosome - Hibiscus syriacus (Rose-of-Sharon) (part 2 of 2)
KEGG pathway hsyr03040
Organism: Hibiscus syriacus (Rose-of-Sharon) (Eukaryotes > Plants > Eudicots > Mallow family)
Projected from a reference pathway through KEGG orthologs, so not all of it need apply to this organism.

[Genes]
* 120146208: THO complex subunit 3-like [K12880]
* 120200437: THO complex subunit 3 [K12880]
* 120202138: THO complex subunit 3-like [K12880]
* 120119225: THO complex subunit 4A-like [K12881]
* 120126548: THO complex subunit 4D-like [K12881]
* 120145450: THO complex subunit 4D-like isoform X1 [K12881]
* 120148173: THO complex subunit 4A-like [K12881]
* 120160060: THO complex subunit 4A-like [K12881]
* 120160299: THO complex subunit 4D-like isoform X1 [K12881]
* 120161762: THO complex subunit 4A-like [K12881]
* 120165766: THO complex subunit 4A-like [K12881]
* 120170466: THO complex subunit 4A-like [K12881]
* 120174981: THO complex subunit 4A-like [K12881]
* 120175798: THO complex subunit 4B-like [K12881]
* 120197974: THO complex subunit 4D-like [K12881]
* 120116545: nuclear cap-binding protein subunit 1-like isoform X1 [K12882]
* 120164736: nuclear cap-binding protein subunit 1-like [K12882]
* 120151486: nuclear cap-binding protein subunit 2-like [K12883]
* 120171310: nuclear cap-binding protein subunit 2-like [K12883]
* 120172428: nuclear cap-binding protein subunit 2-like isoform X1 [K12883]
* 120175375: nuclear cap-binding protein subunit 2-like isoform X1 [K12883]
* 120215193: nuclear cap-binding protein subunit 2-like [K12883]
* 120117734: LOW QUALITY PROTEIN: serine\/arginine-rich splicing factor SR30-like [K12890]
* 120124695: serine\/arginine-rich splicing factor SR30-like isoform X1 [K12890]
* 120129530: serine\/arginine-rich-splicing factor SR34-like [K12890]
* 120132535: serine\/arginine-rich splicing factor SR34A-like [K12890]
* 120136944: serine\/arginine-rich-splicing factor SR34-like isoform X1 [K12890]
* 120140419: serine\/arginine-rich splicing factor SR34A-like [K12890]
* 120141319: serine\/arginine-rich splicing factor SR34B-like isoform X1 [K12890]
* 120165514: serine\/arginine-rich splicing factor SR34B-like isoform X1 [K12890]
* 120172369: serine\/arginine-rich-splicing factor SR34-like isoform X1 [K12890]
* 120186007: serine\/arginine-rich splicing factor SR34A-like [K12890]
* 120188955: serine\/arginine-rich-splicing factor SR34-like [K12890]
* 120202639: serine\/arginine-rich splicing factor SR34A-like isoform X1 [K12890]
* 120207036: serine\/arginine-rich splicing factor SR34A-like [K12890]
* 120209429: serine\/arginine-rich splicing factor SR34A-like [K12890]
* 120213709: serine\/arginine-rich splicing factor SR34A-like [K12890]
* 120142738: serine\/arginine-rich splicing factor SC35-like [K12891]
* 120146092: serine\/arginine-rich splicing factor SC35-like [K12891]
* 120151090: serine\/arginine-rich splicing factor SC35-like isoform X1 [K12891]
* 120154902: uncharacterized protein LOC120154902 [K12891]
* 120161515: serine\/arginine-rich splicing factor SC35-like [K12891]
* 120171485: serine\/arginine-rich splicing factor SC35-like [K12891]
* 120175407: serine\/arginine-rich splicing factor SC35-like [K12891]
* 120188332: serine\/arginine-rich splicing factor SC35-like [K12891]
* 120207665: serine\/arginine-rich splicing factor SC35-like [K12891]
* 120208812: serine\/arginine-rich splicing factor SC35-like isoform X1 [K12891]
* 120214948: serine\/arginine-rich splicing factor SC35-like [K12891]
* 120118436: serine\/arginine-rich splicing factor RS40-like isoform X1 [K12893]
* 120127407: serine\/arginine-rich splicing factor RS31-like isoform X1 [K12893]
* 120129840: serine\/arginine-rich splicing factor RS31-like [K12893]
* 120131189: serine\/arginine-rich splicing factor RS31-like [K12893]
* 120165485: serine\/arginine-rich splicing factor RS31-like isoform X1 [K12893]
* 120181965: serine\/arginine-rich splicing factor RS40-like isoform X1 [K12893]
* 120186776: serine\/arginine-rich splicing factor RS40-like isoform X1 [K12893]
* 120192916: serine\/arginine-rich splicing factor RS31-like [K12893]
* 120209024: serine\/arginine-rich splicing factor RS31-like [K12893]
* 120116761: serine\/arginine-rich splicing factor RS2Z32-like [K12896]
* 120117966: serine\/arginine-rich splicing factor RSZ21-like [K12896]
* 120119494: serine\/arginine-rich splicing factor RS2Z32-like [K12896]
* 120125253: serine\/arginine-rich splicing factor RSZ21-like [K12896]
* 120132219: serine\/arginine-rich splicing factor RSZ22-like isoform X1 [K12896]
* 120133887: serine\/arginine-rich splicing factor RSZ21-like [K12896]
* 120144984: serine\/arginine-rich splicing factor RSZ21-like [K12896]
* 120146132: serine\/arginine-rich splicing factor RS2Z32-like isoform X1 [K12896]
* 120149539: serine\/arginine-rich splicing factor RSZ21-like isoform X1 [K12896]
* 120150429: serine\/arginine-rich splicing factor RSZ22-like isoform X1 [K12896]
* 120151731: serine\/arginine-rich splicing factor RS2Z33-like isoform X1 [K12896]
* 120151762: serine\/arginine-rich splicing factor RS2Z33-like isoform X1 [K12896]
* 120157079: serine\/arginine-rich splicing factor RSZ22-like isoform X1 [K12896]
* 120161639: serine\/arginine-rich splicing factor RSZ22-like isoform X1 [K12896]
* 120162067: serine\/arginine-rich splicing factor RS2Z32-like isoform X1 [K12896]
* 120165104: serine\/arginine-rich splicing factor RS2Z32-like isoform X1 [K12896]
* 120181849: serine\/arginine-rich splicing factor RSZ22-like isoform X1 [K12896]
* 120184697: serine\/arginine-rich splicing factor RSZ21-like [K12896]
* 120194435: serine\/arginine-rich splicing factor RSZ22-like [K12896]
* 120196196: serine\/arginine-rich splicing factor RS2Z33-like isoform X1 [K12896]
* 120204157: serine\/arginine-rich splicing factor RS2Z32-like isoform X1 [K12896]
* 120213270: serine\/arginine-rich splicing factor RS2Z33-like isoform X1 [K12896]
* 120217526: serine\/arginine-rich splicing factor RS2Z32-like isoform X1 [K12896]
* 120118928: serine\/arginine-rich splicing factor SR45a-like isoform X1 [K12897]
* 120141592: serine\/arginine-rich splicing factor SR45a-like [K12897]
* 120199666: serine\/arginine-rich splicing factor SR45a-like [K12897]
* 120216255: serine\/arginine-rich splicing factor SR45a-like isoform X1 [K12897]
* 120216480: transformer-2 protein homolog beta-like [K12897]
* 120124363: serine\/arginine-rich SC35-like splicing factor SCL30A isoform X1 [K12900]
* 120146666: serine\/arginine-rich SC35-like splicing factor SCL33 [K12900]
* 120147136: serine\/arginine-rich SC35-like splicing factor SCL30 isoform X1 [K12900]
* 120151785: serine\/arginine-rich SC35-like splicing factor SCL30 [K12900]
* 120159831: serine\/arginine-rich SC35-like splicing factor SCL33 isoform X1 [K12900]
* 120165918: serine\/arginine-rich SC35-like splicing factor SCL30 [K12900]
* 120168080: serine\/arginine-rich SC35-like splicing factor SCL30A [K12900]
* 120176486: serine\/arginine-rich SC35-like splicing factor SCL30 isoform X1 [K12900]
* 120182597: serine\/arginine-rich SC35-like splicing factor SCL30A isoform X1 [K12900]
* 120189679: serine\/arginine-rich SC35-like splicing factor SCL28 [K12900]
* 120201866: serine\/arginine-rich SC35-like splicing factor SCL28 [K12900]
* 120202741: serine\/arginine-rich SC35-like splicing factor SCL30A isoform X1 [K12900]
* 120215500: serine\/arginine-rich SC35-like splicing factor SCL28 [K12900]
* 120217533: serine\/arginine-rich SC35-like splicing factor SCL30 [K12900]
* 120119748: eukaryotic initiation factor 4A-3 [K13025; EC 5.6.2.7]
* 120134583: eukaryotic initiation factor 4A-3-like [K13025; EC 5.6.2.7]
* 120149292: eukaryotic initiation factor 4A-III homolog A-like [K13025; EC 5.6.2.7]
* 120149670: eukaryotic initiation factor 4A-3-like [K13025; EC 5.6.2.7]
* 120163649: eukaryotic initiation factor 4A-3-like [K13025; EC 5.6.2.7]
* 120186628: eukaryotic initiation factor 4A-3-like [K13025; EC 5.6.2.7]
* 120140105: LOW QUALITY PROTEIN: splicing factor-like protein 1 [K13095]
* 120167077: splicing factor-like protein 1 [K13095]
* 120189295: splicing factor 1-like [K13095]
* 120209120: splicing factor 1-like isoform X1 [K13095]
* 120113493: transcription initiation factor TFIID subunit 15b-like [K13098]
* 120114523: transcription initiation factor TFIID subunit 15b-like [K13098]
* 120131352: transcription initiation factor TFIID subunit 15b-like [K13098]
* 120179175: transcription initiation factor TFIID subunit 15b-like [K13098]
* 120194309: transcription initiation factor TFIID subunit 15b-like [K13098]
* 120196251: transcription initiation factor TFIID subunit 15b-like [K13098]
* 120206273: transcription initiation factor TFIID subunit 15b-like [K13098]
* 120118521: protein MOS2-like [K13101]
* 120154432: LOW QUALITY PROTEIN: protein MOS2-like [K13101]
* 120167279: LOW QUALITY PROTEIN: BUD13 homolog [K13106]
* 120189645: BUD13 homolog [K13106]
* 120201164: BUD13 homolog [K13106]
* 120180135: zinc finger CCCH domain-containing protein 25-like isoform X1 [K13107]
* 120180231: LOW QUALITY PROTEIN: peptidyl-prolyl cis-trans isomerase-like 4 [K13107]
* 120123270: FHA domain-containing protein DDL-like isoform X1 [K13108]
* 120164510: FHA domain-containing protein DDL-like isoform X1 [K13108]
* 120198855: LOW QUALITY PROTEIN: THO complex subunit 5B-like [K13174]
* 120216648: THO complex subunit 5B-like [K13174]
* 120192326: THO complex subunit 6-like [K13175]
* 120133581: THO complex subunit 7B-like [K13176]
* 120189421: THO complex subunit 7A-like [K13176]
* 120120162: U1 spliceosomal RNA [K14276]
* 120120783: U1 spliceosomal RNA [K14276]
* 120121738: U1 spliceosomal RNA [K14276]
* 120122814: U1 spliceosomal RNA [K14276]
* 120122815: U1 spliceosomal RNA [K14276]
* 120122816: U1 spliceosomal RNA [K14276]
* 120122817: U1 spliceosomal RNA [K14276]
* 120122818: U1 spliceosomal RNA [K14276]
* 120122819: U1 spliceosomal RNA [K14276]
* 120122825: U1 spliceosomal RNA [K14276]
* 120122831: U1 spliceosomal RNA [K14276]
* 120122832: U1 spliceosomal RNA [K14276]
* 120122833: U1 spliceosomal RNA [K14276]
* 120123545: U1 spliceosomal RNA [K14276]
* 120124414: U1 spliceosomal RNA [K14276]
* 120124421: U1 spliceosomal RNA [K14276]
* 120125745: U1 spliceosomal RNA [K14276]
* 120127958: U1 spliceosomal RNA [K14276]
* 120129062: U1 spliceosomal RNA [K14276]
* 120129063: U1 spliceosomal RNA [K14276]
* 120129064: U1 spliceosomal RNA [K14276]
* 120129841: U1 spliceosomal RNA [K14276]
* 120132375: U1 spliceosomal RNA [K14276]
* 120132795: U1 spliceosomal RNA [K14276]
* 120137976: U1 spliceosomal RNA [K14276]
* 120137982: U1 spliceosomal RNA [K14276]
* 120137983: U1 spliceosomal RNA [K14276]
* 120138250: U1 spliceosomal RNA [K14276]
* 120138865: U1 spliceosomal RNA [K14276]
* 120138866: U1 spliceosomal RNA [K14276]
* 120138867: U1 spliceosomal RNA [K14276]
* 120141009: U1 spliceosomal RNA [K14276]
* 120147775: U1 spliceosomal RNA [K14276]
* 120147779: U1 spliceosomal RNA [K14276]
* 120147780: U1 spliceosomal RNA [K14276]
* 120151394: U1 spliceosomal RNA [K14276]
* 120154242: U1 spliceosomal RNA [K14276]
* 120154243: U1 spliceosomal RNA [K14276]
* 120154297: U1 spliceosomal RNA [K14276]
* 120154935: U1 spliceosomal RNA [K14276]
* 120158833: U1 spliceosomal RNA [K14276]
* 120159635: U1 spliceosomal RNA [K14276]
* 120159781: U1 spliceosomal RNA [K14276]
* 120161382: U1 spliceosomal RNA [K14276]
* 120161383: U1 spliceosomal RNA [K14276]
* 120162572: U1 spliceosomal RNA [K14276]
* 120162903: U1 spliceosomal RNA [K14276]
* 120163346: U1 spliceosomal RNA [K14276]
* 120163968: U1 spliceosomal RNA [K14276]
* 120163971: U1 spliceosomal RNA [K14276]
* 120163972: U1 spliceosomal RNA [K14276]
* 120163974: U1 spliceosomal RNA [K14276]
* 120167152: U1 spliceosomal RNA [K14276]
* 120167153: U1 spliceosomal RNA [K14276]
* 120167154: U1 spliceosomal RNA [K14276]
* 120167793: U1 spliceosomal RNA [K14276]
* 120167795: U1 spliceosomal RNA [K14276]
* 120167879: U1 spliceosomal RNA [K14276]
* 120170021: U1 spliceosomal RNA [K14276]
* 120170022: U1 spliceosomal RNA [K14276]
* 120170023: U1 spliceosomal RNA [K14276]
* 120170032: U1 spliceosomal RNA [K14276]
* 120170041: U1 spliceosomal RNA [K14276]
* 120170042: U1 spliceosomal RNA [K14276]
* 120170043: U1 spliceosomal RNA [K14276]
* 120170177: U1 spliceosomal RNA [K14276]
* 120170178: U1 spliceosomal RNA [K14276]
* 120170179: U1 spliceosomal RNA [K14276]
* 120170180: U1 spliceosomal RNA [K14276]
* 120170181: U1 spliceosomal RNA [K14276]
* 120170182: U1 spliceosomal RNA [K14276]
* 120170184: U1 spliceosomal RNA [K14276]
* 120174255: U1 spliceosomal RNA [K14276]
* 120174731: U1 spliceosomal RNA [K14276]
* 120177485: U1 spliceosomal RNA [K14276]
* 120177492: U1 spliceosomal RNA [K14276]
* 120183168: U1 spliceosomal RNA [K14276]
* 120184669: U1 spliceosomal RNA [K14276]
* 120184679: U1 spliceosomal RNA [K14276]
* 120184680: U1 spliceosomal RNA [K14276]
* 120185344: U1 spliceosomal RNA [K14276]
* 120185349: U1 spliceosomal RNA [K14276]
* 120185871: U1 spliceosomal RNA [K14276]
* 120185876: U1 spliceosomal RNA [K14276]
* 120185877: U1 spliceosomal RNA [K14276]
* 120185878: U1 spliceosomal RNA [K14276]
* 120187928: U1 spliceosomal RNA [K14276]
* 120189852: U1 spliceosomal RNA [K14276]
* 120189853: U1 spliceosomal RNA [K14276]
* 120189855: U1 spliceosomal RNA [K14276]
* 120189856: U1 spliceosomal RNA [K14276]
* 120189860: U1 spliceosomal RNA [K14276]
* 120189861: U1 spliceosomal RNA [K14276]
* 120189862: U1 spliceosomal RNA [K14276]
* 120189863: U1 spliceosomal RNA [K14276]
* 120196506: U1 spliceosomal RNA [K14276]
* 120199371: U1 spliceosomal RNA [K14276]
* 120199870: U1 spliceosomal RNA [K14276]
* 120199871: U1 spliceosomal RNA [K14276]
* 120199992: U1 spliceosomal RNA [K14276]
* 120200381: U1 spliceosomal RNA [K14276]
* 120200501: U1 spliceosomal RNA [K14276]
* 120200512: U1 spliceosomal RNA [K14276]
* 120201238: U1 spliceosomal RNA [K14276]
* 120201239: U1 spliceosomal RNA [K14276]
* 120201240: U1 spliceosomal RNA [K14276]
* 120201241: U1 spliceosomal RNA [K14276]
* 120201242: U1 spliceosomal RNA [K14276]
* 120201243: U1 spliceosomal RNA [K14276]
* 120206519: U1 spliceosomal RNA [K14276]
* 120206520: U1 spliceosomal RNA [K14276]
* 120206521: U1 spliceosomal RNA [K14276]
* 120206885: U1 spliceosomal RNA [K14276]
* 120207601: U1 spliceosomal RNA [K14276]
* 120207615: U1 spliceosomal RNA [K14276]
* 120208200: U1 spliceosomal RNA [K14276]
* 120208201: U1 spliceosomal RNA [K14276]
* 120212619: U1 spliceosomal RNA [K14276]
* 120212628: U1 spliceosomal RNA [K14276]
* 120212629: U1 spliceosomal RNA [K14276]
* 120214011: U1 spliceosomal RNA [K14276]
* 120214017: U1 spliceosomal RNA [K14276]
* 120214041: U1 spliceosomal RNA [K14276]
* 120214062: U1 spliceosomal RNA [K14276]
* 120214068: U1 spliceosomal RNA [K14276]
* 120214076: U1 spliceosomal RNA [K14276]
* 120214083: U1 spliceosomal RNA [K14276]
* 120214419: U1 spliceosomal RNA [K14276]
* 120214420: U1 spliceosomal RNA [K14276]
* 120216278: U1 spliceosomal RNA [K14276]
* 120216279: U1 spliceosomal RNA [K14276]
* 120216542: U1 spliceosomal RNA [K14276]
* 120113621: U2 spliceosomal RNA [K14277]
* 120114871: U2 spliceosomal RNA [K14277]
* 120114872: U2 spliceosomal RNA [K14277]
* 120117949: U2 spliceosomal RNA [K14277]
* 120117950: U2 spliceosomal RNA [K14277]
* 120121197: U2 spliceosomal RNA [K14277]
* 120121198: U2 spliceosomal RNA [K14277]
* 120121199: U2 spliceosomal RNA [K14277]
* 120121529: U2 spliceosomal RNA [K14277]
* 120125748: U2 spliceosomal RNA [K14277]
* 120125749: U2 spliceosomal RNA [K14277]
* 120125750: U2 spliceosomal RNA [K14277]
* 120126627: U2 spliceosomal RNA [K14277]
* 120128169: U2 spliceosomal RNA [K14277]
* 120128177: U2 spliceosomal RNA [K14277]
* 120129283: U2 spliceosomal RNA [K14277]
* 120129284: U2 spliceosomal RNA [K14277]
* 120129285: U2 spliceosomal RNA [K14277]
* 120129286: U2 spliceosomal RNA [K14277]
* 120131088: U2 spliceosomal RNA [K14277]
* 120131904: U2 spliceosomal RNA [K14277]
* 120134778: U2 spliceosomal RNA [K14277]
* 120142930: U2 spliceosomal RNA [K14277]
* 120142934: U2 spliceosomal RNA [K14277]
* 120142935: U2 spliceosomal RNA [K14277]
* 120143606: U2 spliceosomal RNA [K14277]
* 120143688: U2 spliceosomal RNA [K14277]
* 120144017: U2 spliceosomal RNA [K14277]
* 120144019: U2 spliceosomal RNA [K14277]
* 120144020: U2 spliceosomal RNA [K14277]
* 120144021: U2 spliceosomal RNA [K14277]
* 120144022: U2 spliceosomal RNA [K14277]
* 120146181: U2 spliceosomal RNA [K14277]
* 120146375: U2 spliceosomal RNA [K14277]
* 120152581: U2 spliceosomal RNA [K14277]
* 120152583: U2 spliceosomal RNA [K14277]
* 120152584: U2 spliceosomal RNA [K14277]
* 120152585: U2 spliceosomal RNA [K14277]
* 120152586: U2 spliceosomal RNA [K14277]
* 120154244: U2 spliceosomal RNA [K14277]
* 120154245: U2 spliceosomal RNA [K14277]
* 120156266: U2 spliceosomal RNA [K14277]
* 120158841: U2 spliceosomal RNA [K14277]
* 120162736: U2 spliceosomal RNA [K14277]
* 120164102: U2 spliceosomal RNA [K14277]
* 120164660: U2 spliceosomal RNA [K14277]
* 120165535: U2 spliceosomal RNA [K14277]
* 120166895: U2 spliceosomal RNA [K14277]
* 120170025: U2 spliceosomal RNA [K14277]
* 120170716: U2 spliceosomal RNA [K14277]
* 120170720: U2 spliceosomal RNA [K14277]
* 120176697: U2 spliceosomal RNA [K14277]
* 120178308: U2 spliceosomal RNA [K14277]
* 120183178: U2 spliceosomal RNA [K14277]
* 120183179: U2 spliceosomal RNA [K14277]
* 120183180: U2 spliceosomal RNA [K14277]
* 120185522: U2 spliceosomal RNA [K14277]
* 120185524: U2 spliceosomal RNA [K14277]
* 120185525: U2 spliceosomal RNA [K14277]
* 120185526: U2 spliceosomal RNA [K14277]
* 120185527: U2 spliceosomal RNA [K14277]
* 120187196: U2 spliceosomal RNA [K14277]
* 120200502: U2 spliceosomal RNA [K14277]
* 120200503: U2 spliceosomal RNA [K14277]
* 120200504: U2 spliceosomal RNA [K14277]
* 120200505: U2 spliceosomal RNA [K14277]
* 120200506: U2 spliceosomal RNA [K14277]
* 120200507: U2 spliceosomal RNA [K14277]
* 120200508: U2 spliceosomal RNA [K14277]
* 120200514: U2 spliceosomal RNA [K14277]
* 120200522: U2 spliceosomal RNA [K14277]
* 120200523: U2 spliceosomal RNA [K14277]
* 120201449: U2 spliceosomal RNA [K14277]
* 120207543: U2 spliceosomal RNA [K14277]
* 120207620: U2 spliceosomal RNA [K14277]
* 120213451: U2 spliceosomal RNA [K14277]
* 120218659: U2 spliceosomal RNA [K14277]
* 120120163: U4 spliceosomal RNA [K14278]
* 120120252: U4 spliceosomal RNA [K14278]
* 120122821: U4 spliceosomal RNA [K14278]
* 120123546: U4 spliceosomal RNA [K14278]
* 120125497: U4 spliceosomal RNA [K14278]
* 120126233: U4 spliceosomal RNA [K14278]
* 120132446: U4 spliceosomal RNA [K14278]
* 120134479: U4 spliceosomal RNA [K14278]
* 120134788: U4 spliceosomal RNA [K14278]
* 120137018: U4 spliceosomal RNA [K14278]
* 120137978: U4 spliceosomal RNA [K14278]
* 120137985: U4 spliceosomal RNA [K14278]
* 120146940: U4 spliceosomal RNA [K14278]
* 120151395: U4 spliceosomal RNA [K14278]
* 120151445: U4 spliceosomal RNA [K14278]
* 120168247: U4 spliceosomal RNA [K14278]
* 120170026: U4 spliceosomal RNA [K14278]
* 120170027: U4 spliceosomal RNA [K14278]
* 120170029: U4 spliceosomal RNA [K14278]
* 120170030: U4 spliceosomal RNA [K14278]
* 120170031: U4 spliceosomal RNA [K14278]
* 120176771: U4 spliceosomal RNA [K14278]
* 120178987: U4 spliceosomal RNA [K14278]
* 120183370: U4 spliceosomal RNA [K14278]
* 120185872: U4 spliceosomal RNA [K14278]
* 120185879: U4 spliceosomal RNA [K14278]
* 120190797: U4 spliceosomal RNA [K14278]
* 120191341: U4 spliceosomal RNA [K14278]
* 120204271: U4 spliceosomal RNA [K14278]
* 120205480: U4 spliceosomal RNA [K14278]
* 120205481: U4 spliceosomal RNA [K14278]
* 120205483: U4 spliceosomal RNA [K14278]
* 120205484: U4 spliceosomal RNA [K14278]
* 120207321: U4 spliceosomal RNA [K14278]
* 120210772: U4 spliceosomal RNA [K14278]
* 120212620: U4 spliceosomal RNA [K14278]
* 120212621: U4 spliceosomal RNA [K14278]
* 120212630: U4 spliceosomal RNA [K14278]
* 120212631: U4 spliceosomal RNA [K14278]
* 120216806: U4 spliceosomal RNA [K14278]
* 120217313: U4 spliceosomal RNA [K14278]
* 120218664: U4 spliceosomal RNA [K14278]
* 120218665: U4 spliceosomal RNA [K14278]
* 120218666: U4 spliceosomal RNA [K14278]
* 120114460: U5 spliceosomal RNA [K14279]
* 120120443: U5 spliceosomal RNA [K14279]
* 120120938: U5 spliceosomal RNA [K14279]
* 120122827: U5 spliceosomal RNA [K14279]
* 120122828: U5 spliceosomal RNA [K14279]
* 120123116: U5 spliceosomal RNA [K14279]
* 120125189: U5 spliceosomal RNA [K14279]
* 120125190: U5 spliceosomal RNA [K14279]
* 120125191: U5 spliceosomal RNA [K14279]
* 120125192: U5 spliceosomal RNA [K14279]
* 120126744: U5 spliceosomal RNA [K14279]
* 120130247: U5 spliceosomal RNA [K14279]
* 120131906: U5 spliceosomal RNA [K14279]
* 120133409: U5 spliceosomal RNA [K14279]
* 120138251: U5 spliceosomal RNA [K14279]
* 120138966: U5 spliceosomal RNA [K14279]
* 120148627: U5 spliceosomal RNA [K14279]
* 120149118: U5 spliceosomal RNA [K14279]
* 120149119: U5 spliceosomal RNA [K14279]
* 120149122: U5 spliceosomal RNA [K14279]
* 120149123: U5 spliceosomal RNA [K14279]
* 120149124: U5 spliceosomal RNA [K14279]
* 120149125: U5 spliceosomal RNA [K14279]
* 120149198: U5 spliceosomal RNA [K14279]
* 120149210: U5 spliceosomal RNA [K14279]
* 120149212: U5 spliceosomal RNA [K14279]
* 120149213: U5 spliceosomal RNA [K14279]
* 120154607: U5 spliceosomal RNA [K14279]
* 120156268: U5 spliceosomal RNA [K14279]
* 120162578: U5 spliceosomal RNA [K14279]
* 120164661: U5 spliceosomal RNA [K14279]
* 120170033: U5 spliceosomal RNA [K14279]
* 120170870: U5 spliceosomal RNA [K14279]
* 120174181: U5 spliceosomal RNA [K14279]
* 120174271: U5 spliceosomal RNA [K14279]
* 120174278: U5 spliceosomal RNA [K14279]
* 120182658: U5 spliceosomal RNA [K14279]
* 120182659: U5 spliceosomal RNA [K14279]
* 120182660: U5 spliceosomal RNA [K14279]
* 120182661: U5 spliceosomal RNA [K14279]
* 120183845: U5 spliceosomal RNA [K14279]
* 120184670: U5 spliceosomal RNA [K14279]
* 120184673: U5 spliceosomal RNA [K14279]
* 120184674: U5 spliceosomal RNA [K14279]
* 120184675: U5 spliceosomal RNA [K14279]
* 120184676: U5 spliceosomal RNA [K14279]
* 120184677: U5 spliceosomal RNA [K14279]
* 120184678: U5 spliceosomal RNA [K14279]
* 120186967: U5 spliceosomal RNA [K14279]
* 120186968: U5 spliceosomal RNA [K14279]
* 120186969: U5 spliceosomal RNA [K14279]
* 120199874: U5 spliceosomal RNA [K14279]
* 120199993: U5 spliceosomal RNA [K14279]
* 120199994: U5 spliceosomal RNA [K14279]
* 120202176: U5 spliceosomal RNA [K14279]
* 120206122: U5 spliceosomal RNA [K14279]
* 120206522: U5 spliceosomal RNA [K14279]
* 120206523: U5 spliceosomal RNA [K14279]
* 120206886: U5 spliceosomal RNA [K14279]
* 120215397: U5 spliceosomal RNA [K14279]
* 120215398: U5 spliceosomal RNA [K14279]
* 120215399: U5 spliceosomal RNA [K14279]
* 120215400: U5 spliceosomal RNA [K14279]
* 120215408: U5 spliceosomal RNA [K14279]
* 120215410: U5 spliceosomal RNA [K14279]
* 120215411: U5 spliceosomal RNA [K14279]
* 120215412: U5 spliceosomal RNA [K14279]
* 120219036: U5 spliceosomal RNA [K14279]
* 120113447: U6 spliceosomal RNA [K14280]
* 120115799: U6 spliceosomal RNA [K14280]
* 120126628: U6 spliceosomal RNA [K14280]
* 120129503: U6 spliceosomal RNA [K14280]
* 120130321: U6 spliceosomal RNA [K14280]
* 120130457: U6 spliceosomal RNA [K14280]
* 120131907: U6 spliceosomal RNA [K14280]
* 120136955: U6 spliceosomal RNA [K14280]
* 120138601: U6 spliceosomal RNA [K14280]
* 120138602: U6 spliceosomal RNA [K14280]
* 120139320: U6 spliceosomal RNA [K14280]
* 120140066: U6 spliceosomal RNA [K14280]
* 120141013: U6 spliceosomal RNA [K14280]
* 120143340: U6 spliceosomal RNA [K14280]
* 120145778: U6 spliceosomal RNA [K14280]
* 120146182: U6 spliceosomal RNA [K14280]
* 120149214: U6 spliceosomal RNA [K14280]
* 120149540: U6 spliceosomal RNA [K14280]
* 120152484: U6 spliceosomal RNA [K14280]
* 120157849: U6 spliceosomal RNA [K14280]
* 120158459: U6 spliceosomal RNA [K14280]
* 120160769: U6 spliceosomal RNA [K14280]
* 120164350: U6 spliceosomal RNA [K14280]
* 120171672: U6 spliceosomal RNA [K14280]
* 120171945: U6 spliceosomal RNA [K14280]
* 120172798: U6 spliceosomal RNA [K14280]
* 120172799: U6 spliceosomal RNA [K14280]
* 120174733: U6 spliceosomal RNA [K14280]
* 120176925: U6 spliceosomal RNA [K14280]
* 120179237: U6 spliceosomal RNA [K14280]
* 120179417: U6 spliceosomal RNA [K14280]
* 120185147: U6 spliceosomal RNA [K14280]
* 120185523: U6 spliceosomal RNA [K14280]
* 120191100: U6 spliceosomal RNA [K14280]
* 120196392: U6 spliceosomal RNA [K14280]
* 120196978: U6 spliceosomal RNA [K14280]
* 120197763: U6 spliceosomal RNA [K14280]
* 120199659: U6 spliceosomal RNA [K14280]
* 120201733: U6 spliceosomal RNA [K14280]
* 120201734: U6 spliceosomal RNA [K14280]
* 120201735: U6 spliceosomal RNA [K14280]
* 120203235: U6 spliceosomal RNA [K14280]
* 120203236: U6 spliceosomal RNA [K14280]
* 120203237: U6 spliceosomal RNA [K14280]
* 120203238: U6 spliceosomal RNA [K14280]
* 120203569: U6 spliceosomal RNA [K14280]
* 120203571: U6 spliceosomal RNA [K14280]
* 120205351: U6 spliceosomal RNA [K14280]
* 120208507: U6 spliceosomal RNA [K14280]
* 120209240: U6 spliceosomal RNA [K14280]
* 120211573: U6 spliceosomal RNA [K14280]
* 120211574: U6 spliceosomal RNA [K14280]
* 120211579: U6 spliceosomal RNA [K14280]
* 120211580: U6 spliceosomal RNA [K14280]
* 120211581: U6 spliceosomal RNA [K14280]
* 120211582: U6 spliceosomal RNA [K14280]
* 120217801: U6 spliceosomal RNA [K14280]
* 120185199: pre-mRNA-splicing factor CWC25 homolog isoform X1 [K28450]
* 120218129: pre-mRNA-splicing factor CWC25 homolog isoform X1 [K28450]
